Biosynthesis of various siderophores - Duffyella gerundensis
KEGG pathway ege00975
Organism: Duffyella gerundensis (Prokaryotes > Bacteria > Enterobacteria > Duffyella)
Projected from a reference pathway through KEGG orthologs, so not all of it need apply to this organism.
Class: Metabolism > Biosynthesis of other secondary metabolites

Aerobactin biosynthesis, lysine => aerobactin (module M00918, complete in this genome):
1) L-Lysine => N6-Hydroxy-L-lysine. L-Lysine + Oxygen + NADPH + H+ <=> N6-Hydroxy-L-lysine + NADP+ + H2O (R00448, EC 1.14.13.59). Catalysed by lysine N6-hydroxylase: iucD (EM595_p0529).
2) N6-Hydroxy-L-lysine => N6-Acetyl-N6-hydroxy-L-lysine. Acetyl-CoA + N6-Hydroxy-L-lysine <=> CoA + N6-Acetyl-N6-hydroxy-L-lysine (R03168, EC 2.3.1.102). Catalysed by acetyl CoA:N6-hydroxylysine acetyl transferase: iucB (EM595_p0527).
3) N6-Acetyl-N6-hydroxy-L-lysine + Citrate => N2-Citryl-N6-acetyl-N6-hydroxy-L-lysine. Citrate + N6-Acetyl-N6-hydroxy-L-lysine + ATP <=> N2-Citryl-N6-acetyl-N6-hydroxy-L-lysine + AMP + Diphosphate (R10090, EC 6.3.2.38). Catalysed by N2-citryl-N6-acetyl-N6-hydroxylysine synthase: iucA (EM595_p0526).
4) N2-Citryl-N6-acetyl-N6-hydroxy-L-lysine => Aerobactin. N2-Citryl-N6-acetyl-N6-hydroxy-L-lysine + N6-Acetyl-N6-hydroxy-L-lysine + ATP <=> Aerobactin + AMP + Diphosphate (R10091, EC 6.3.2.39). Catalysed by aerobactin synthase: iucC (EM595_p0528).

Further reactions:
Links L-Aspartate 4-semialdehyde and L-2,4-Diaminobutanoate. L-Glutamate + L-Aspartate 4-semialdehyde <=> 2-Oxoglutarate + L-2,4-Diaminobutanoate (R06977, EC 2.6.1.76). Catalysed by diaminobutyrate-2-oxoglutarate transaminase: dat (EM595_p0460).
Links L-2,4-Diaminobutanoate and 1,3-Diaminopropane. L-2,4-Diaminobutanoate <=> 1,3-Diaminopropane + CO2 (R07650, EC 4.1.1.86). Catalysed by L-2,4-diaminobutyrate decarboxylase: ddc (EM595_p0459).

Modules complete in this genome:
Aerobactin biosynthesis, lysine => aerobactin (M00918)
